Ligand: KISS1
Organism: Callithrix jacchus

Receptors in cell-cell communication lists:
1. KISS1R: listed by ConnectomeDB2025; inferred from the human pair; PMID 11385580, 11457843, 12879005, 15665093, 24900254
2. NPFFR1: listed by ConnectomeDB2025; inferred from the human pair; PMID 24900254
3. NPFFR2: listed by ConnectomeDB2025; inferred from the human pair; PMID 24900254